Lipoate biosynthesis in Dermatophilus congolensis NCTC13039

Genome GCF_900187045.1 (Actinomycetota); 2 of 3 orthologous groups present.

- LipA, Lipoate synthase (COG0320; EC 2.8.1.8): CKV89_RS08875 (WP_028326367.1, 344 aa)
  [[Fe-S] cluster scaffold protein carrying a second [4Fe-4S](2+) cluster] + N(6)-octanoyl-L-lysyl-[protein] + 2 oxidized [2Fe-2S]-[ferredoxin] + 2 S-adenosyl-L-methionine + 4 H(+) = [[Fe-S] cluster scaffold protein] + N(6)-[(R)-dihydrolipoyl]-L-lysyl-[protein] + 4 Fe(3+) + 2 hydrogen sulfide + 2 5'-deoxyadenosine + 2 L-methionine + 2 reduced [2Fe-2S]-[ferredoxin]
- LipB, Lipoate-protein ligase B (COG0321; EC 2.3.1.181): CKV89_RS08870 (WP_051277092.1, 229 aa)
  octanoyl-[ACP] + L-lysyl-[protein] = N(6)-octanoyl-L-lysyl-[protein] + holo-[ACP] + H(+)
Not found in this genome: LplA (COG0095)
